Oxidoreductases: acting on the CH-NH group of donors (EC 1.5) in the metabolic network rhea_CAMJE of Campylobacter jejuni subsp. jejuni serotype O:2 (strain ATCC 700819 / NCTC 11168)

- methylenetetrahydrofolate dehydrogenase (NADP(+)): (6R)-5,10-methylene-5,6,7,8-tetrahydrofolate + NADP(+) <=> (6R)-5,10-methenyltetrahydrofolate + NADPH [generic compartment 1]. Genes: folD. EC 1.5.1.5
